# Flagellar assembly - Lacimicrobium alkaliphilum
KEGG pathway lal02040
Organism: Lacimicrobium alkaliphilum (Prokaryotes > Bacteria > other Gammaproteobacteria > Lacimicrobium)
Genes are placed on KEGG's reference pathway by orthology. The organism may not use every step.
Class: Cellular Processes > Cell motility

Genes:
* AT746_12660: flagellar hook-basal body protein FliE [K02408]
* AT746_12655: flagellar M-ring protein FliF [K02409]
* AT746_12650: flagellar motor switch protein FliG [K02410]
* AT746_12645: flagellar assembly protein FliH [K02411]
* fliI (AT746_12640): flagellar protein export ATPase FliI [K02412; EC 7.4.2.8]
* AT746_12635: flagellar export protein FliJ [K02413]
* AT746_12630: hypothetical protein [K02414]
* AT746_18690: flagellar basal body-associated protein FliL [K02415]
* fliL (AT746_12625): flagellar basal body-associated protein FliL [K02415]
* AT746_12620: flagellar motor switch protein FliM [K02416]
* AT746_12615: flagellar motor switch protein FliN [K02417]
* AT746_12610: hypothetical protein [K02418]
* AT746_12605: flagellar biosynthesis protein flip [K02419]
* AT746_12600: flagellar biosynthetic protein FliQ [K02420]
* AT746_12595: flagellar biosynthetic protein FliR [K02421]
* AT746_14140: flagellar biosynthesis protein FlhA [K02400]
* AT746_12590: flagellar biosynthetic protein FlhB [K02401]
* AT746_13055: hypothetical protein [K02386]
* flgB (AT746_13040): flagellar biosynthesis protein FlgB [K02387]
* AT746_13035: flagellar basal-body rod protein FlgC [K02388]
* AT746_13030: flagellar biosynthesis protein FlgD [K02389]
* AT746_13025: flagellar biosynthesis protein FlgE [K02390]
* AT746_13020: flagellar biosynthesis protein FlgF [K02391]
* flgG (AT746_13015): flagellar basal-body rod protein FlgG [K02392]
* AT746_17330: hypothetical protein [K02393]
* AT746_13010: flagellar biosynthesis protein FlgH [K02393]
* AT746_13005: flagellar biosynthesis protein FlgI [K02394]
* AT746_12995: flagellar biosynthesis protein FlgK [K02396]
* AT746_12990: flagellar biosynthesis protein FlgL [K02397]
* AT746_13070: flagellar biosynthesis protein FlgP [K09860]
* AT746_02440: flagellar protein MotX [K21217]
* AT746_05490: hypothetical protein [K21218]
* AT746_12770: flagellin [K02406]
* AT746_12965: flagellin [K02406]
* AT746_12970: flagellin [K02406]
* AT746_12975: flagellin [K02406]
* AT746_12980: flagellin [K02406]
* AT746_12955: flagellar hook protein [K02407]
* AT746_12950: flagellar protein FliS [K02422]
* AT746_16165: flagellar motor protein PomA [K02556]
* motB (AT746_16170): flagellar motor protein MotB [K02557]
* AT746_13060: flagellar biosynthesis anti-sigma factor FlgM [K02398]
* AT746_13065: flagellar biosynthesis protein FlgN [K02399]
* AT746_15340: RNA polymerase subunit sigma-70 [K03086]
* AT746_12760: Fis family transcriptional regulator [K10941]
* AT746_03245: RNA polymerase sigma-54 factor [K03092]
* AT746_12750: Fis family transcriptional regulator [K10943]
* AT746_14125: RNA polymerase subunit sigma-70 [K02405]
